# Aminoacyl-tRNA biosynthesis - Plantibacter sp. PA-3-X8
KEGG pathway plap00970
Organism: Plantibacter sp. PA-3-X8 (Prokaryotes > Bacteria > Actinomycetota > Plantibacter)
The steps and any description are KEGG's general ones. This genome's genes are matched to them by orthology.
Only part of this genome's gene assignments is listed here.
Class: Genetic Information Processing > Translation

[Reactions]
  L-Tyrosine => L-Tyrosyl-tRNA(Tyr). ATP + L-Tyrosine + tRNA(Tyr) <=> AMP + Diphosphate + L-Tyrosyl-tRNA(Tyr) (R02918, EC 6.1.1.1). Catalysed by tyrosyl-tRNA synthetase: EAO79_15225.
  L-Alanine => L-Alanyl-tRNA. ATP + L-Alanine + tRNA(Ala) <=> AMP + Diphosphate + L-Alanyl-tRNA (R03038, EC 6.1.1.7). Catalysed by alanyl-tRNA synthetase: EAO79_01750, EAO79_08125, EAO79_13840.
  L-Arginine => L-Arginyl-tRNA(Arg). ATP + L-Arginine + tRNA(Arg) <=> AMP + Diphosphate + L-Arginyl-tRNA(Arg) (R03646, EC 6.1.1.19). Catalysed by arginyl-tRNA synthetase: EAO79_16215.
  L-Asparaginyl-tRNA(Asn) => L-Aspartyl-tRNA(Asn). L-Asparaginyl-tRNA(Asn) + L-Glutamate + Orthophosphate + ADP <=> L-Aspartyl-tRNA(Asn) + L-Glutamine + ATP + H2O (R04212, EC 6.3.5.6). Catalysed by aspartyl-tRNA(Asn)/glutamyl-tRNA(Gln) amidotransferase subunit A: gatA (EAO79_12255); aspartyl-tRNA(Asn)/glutamyl-tRNA(Gln) amidotransferase subunit B: gatB (EAO79_12260); aspartyl-tRNA(Asn)/glutamyl-tRNA(Gln) amidotransferase subunit C: gatC (EAO79_12250).
  L-Cysteine => L-Cysteinyl-tRNA(Cys). ATP + L-Cysteine + tRNA(Cys) <=> AMP + Diphosphate + L-Cysteinyl-tRNA(Cys) (R03650, EC 6.1.1.16). Catalysed by cysteinyl-tRNA synthetase: EAO79_10055.
  Glutaminyl-tRNA => L-Glutamyl-tRNA(Gln). Glutaminyl-tRNA + L-Glutamate + Orthophosphate + ADP <=> L-Glutamyl-tRNA(Gln) + L-Glutamine + ATP + H2O (R03905, EC 6.3.5.7). Catalysed by aspartyl-tRNA(Asn)/glutamyl-tRNA(Gln) amidotransferase subunit A: gatA; aspartyl-tRNA(Asn)/glutamyl-tRNA(Gln) amidotransferase subunit B: gatB; aspartyl-tRNA(Asn)/glutamyl-tRNA(Gln) amidotransferase subunit C: gatC.
  Glycine => Glycyl-tRNA(Gly). ATP + Glycine + tRNA(Gly) <=> AMP + Diphosphate + Glycyl-tRNA(Gly) (R03654, EC 6.1.1.14). Catalysed by glycyl-tRNA synthetase: EAO79_04675.
  L-Histidine => L-Histidyl-tRNA(His). ATP + L-Histidine + tRNA(His) <=> AMP + Diphosphate + L-Histidyl-tRNA(His) (R03655, EC 6.1.1.21). Catalysed by histidyl-tRNA synthetase: EAO79_10705.
  L-Isoleucine => L-Isoleucyl-tRNA(Ile). ATP + L-Isoleucine + tRNA(Ile) <=> AMP + Diphosphate + L-Isoleucyl-tRNA(Ile) (R03656, EC 6.1.1.5). Catalysed by isoleucyl-tRNA synthetase: EAO79_12540.
  L-Leucine => L-Leucyl-tRNA. ATP + L-Leucine + tRNA(Leu) <=> AMP + Diphosphate + L-Leucyl-tRNA (R03657, EC 6.1.1.4). Catalysed by leucyl-tRNA synthetase: EAO79_12710.
  L-Lysine => L-Lysyl-tRNA. ATP + L-Lysine + tRNA(Lys) <=> AMP + Diphosphate + L-Lysyl-tRNA (R03658, EC 6.1.1.6). Catalysed by lysyl-tRNA synthetase, class II: lysS (EAO79_08770).
  L-Methionine => L-Methionyl-tRNA. ATP + L-Methionine + tRNA(Met) <=> AMP + Diphosphate + L-Methionyl-tRNA (R03659, EC 6.1.1.10). Catalysed by methionyl-tRNA synthetase: EAO79_10540.
  L-Methionyl-tRNA + 10-Formyltetrahydrofolate <=> Tetrahydrofolate + N-Formylmethionyl-tRNA (R03940, EC 2.1.2.9). Catalysed by methionyl-tRNA formyltransferase: fmt (EAO79_13950).
  L-Phenylalanine => L-Phenylalanyl-tRNA(Phe). ATP + L-Phenylalanine + tRNA(Phe) <=> AMP + Diphosphate + L-Phenylalanyl-tRNA(Phe) (R03660, EC 6.1.1.20). Catalysed by phenylalanyl-tRNA synthetase alpha chain: EAO79_15300; phenylalanyl-tRNA synthetase beta chain: EAO79_15295.
  L-Proline => L-Prolyl-tRNA(Pro). ATP + L-Proline + tRNA(Pro) <=> AMP + Diphosphate + L-Prolyl-tRNA(Pro) (R03661, EC 6.1.1.15). Catalysed by prolyl-tRNA synthetase: EAO79_15905.
  L-Serine => L-Seryl-tRNA(Ser). ATP + L-Serine + tRNA(Ser) <=> AMP + Diphosphate + L-Seryl-tRNA(Ser) (R03662, EC 6.1.1.11). Catalysed by seryl-tRNA synthetase: EAO79_01820.
  L-Threonine => L-Threonyl-tRNA(Thr). ATP + L-Threonine + tRNA(Thr) <=> AMP + Diphosphate + L-Threonyl-tRNA(Thr) (R03663, EC 6.1.1.3). Catalysed by threonyl-tRNA synthetase: EAO79_13745.
  L-Tryptophan => L-Tryptophanyl-tRNA(Trp). ATP + L-Tryptophan + tRNA(Trp) <=> AMP + Diphosphate + L-Tryptophanyl-tRNA(Trp) (R03664, EC 6.1.1.2). Catalysed by tryptophanyl-tRNA synthetase: trpS (EAO79_17160).
  L-Valine => L-Valyl-tRNA(Val). ATP + L-Valine + tRNA(Val) <=> AMP + Diphosphate + L-Valyl-tRNA(Val) (R03665, EC 6.1.1.9). Catalysed by valyl-tRNA synthetase: valS (EAO79_12505).
  L-Glutamate => L-Glutamyl-tRNA(Glu). tRNA(Glu) + L-Glutamate + ATP <=> L-Glutamyl-tRNA(Glu) + Diphosphate + AMP (R05578, EC 6.1.1.17). Catalysed by glutamyl-tRNA synthetase: EAO79_11685.
  L-Serine => L-Seryl-tRNA(Sec). ATP + L-Serine + tRNA(Sec) <=> AMP + Diphosphate + L-Seryl-tRNA(Sec) (R08218, EC 6.1.1.11). Catalysed by seryl-tRNA synthetase: EAO79_01820.

[Other genes on the map]
  EAO79_13710: tRNA-Cys [K14222]
